A KEGG organism pathway
Organism: Mucilaginibacter daejeonensis (Prokaryotes > Bacteria > Bacteroidota > Mucilaginibacter)
Genes are placed on KEGG's reference pathway by orthology. The organism may not use every step.

Reaction sequence 1 (genes listed for only part of it):
(1) UDP-N-acetyl-alpha-D-glucosamine => UDP-3-O-(3-hydroxytetradecanoyl)-N-acetylglucosamine. (3R)-3-Hydroxytetradecanoyl-[acyl-carrier protein] + UDP-N-acetyl-alpha-D-glucosamine <=> Acyl-carrier protein + UDP-3-O-(3-hydroxytetradecanoyl)-N-acetylglucosamine (R04567, EC 2.3.1.129). Catalysed by UDP-N-acetylglucosamine acyltransferase: lpxA (LLH06_20155).
(2) UDP-3-O-(3-hydroxytetradecanoyl)-N-acetylglucosamine => UDP-3-O-(3-hydroxytetradecanoyl)-D-glucosamine. UDP-3-O-(3-hydroxytetradecanoyl)-N-acetylglucosamine + H2O <=> UDP-3-O-(3-hydroxytetradecanoyl)-D-glucosamine + Acetate (R04587, EC 3.5.1.108). Catalysed by UDP-3-O-[3-hydroxymyristoyl] N-acetylglucosamine deacetylase / 3-hydroxyacyl-[acyl-carrier-protein] dehydratase: LLH06_20160.
(3) UDP-3-O-(3-hydroxytetradecanoyl)-D-glucosamine => UDP-2,3-bis(3-hydroxytetradecanoyl)glucosamine. UDP-3-O-(3-hydroxytetradecanoyl)-D-glucosamine + (3R)-3-Hydroxytetradecanoyl-[acyl-carrier protein] <=> UDP-2,3-bis(3-hydroxytetradecanoyl)glucosamine + Acyl-carrier protein (R04550, EC 2.3.1.191). Catalysed by UDP-3-O-[3-hydroxymyristoyl] glucosamine N-acyltransferase: lpxD (LLH06_20165).
(4) UDP-2,3-bis(3-hydroxytetradecanoyl)glucosamine => Lipid X. UDP-2,3-bis(3-hydroxytetradecanoyl)glucosamine + H2O <=> UMP + Lipid X (R04549, EC 3.6.1.54). Catalysed by UDP-2,3-diacylglucosamine hydrolase: LLH06_00060.
(5) UDP-2,3-bis(3-hydroxytetradecanoyl)glucosamine + Lipid X => Lipid A disaccharide. UDP-2,3-bis(3-hydroxytetradecanoyl)glucosamine + Lipid X <=> UDP + Lipid A disaccharide (R04606, EC 2.4.1.182). Catalysed by lipid-A-disaccharide synthase: lpxB (LLH06_02280).
(6) Lipid A disaccharide => 2,3,2'3'-Tetrakis(3-hydroxytetradecanoyl)-D-glucosaminyl-1,6-beta-D-glucosamine 1,4'-bisphosphate. ATP + Lipid A disaccharide <=> ADP + 2,3,2'3'-Tetrakis(3-hydroxytetradecanoyl)-D-glucosaminyl-1,6-beta-D-glucosamine 1,4'-bisphosphate (R04657, EC 2.7.1.130). Catalysed by tetraacyldisaccharide 4'-kinase: lpxK (LLH06_16525).
(7) 2,3,2'3'-Tetrakis(3-hydroxytetradecanoyl)-D-glucosaminyl-1,6-beta-D-glucosamine 1,4'-bisphosphate => 3-Deoxy-D-manno-octulosonyl-lipid IV(A). 2,3,2'3'-Tetrakis(3-hydroxytetradecanoyl)-D-glucosaminyl-1,6-beta-D-glucosamine 1,4'-bisphosphate + CMP-3-deoxy-D-manno-octulosonate <=> 3-Deoxy-D-manno-octulosonyl-lipid IV(A) + CMP (R04658, EC 2.4.99.12). Catalysed by 3-deoxy-D-manno-octulosonic-acid transferase: LLH06_01505.
(8) 3-Deoxy-D-manno-octulosonyl-lipid IV(A) => KDO2-lipid IVA. 3-Deoxy-D-manno-octulosonyl-lipid IV(A) + CMP-3-deoxy-D-manno-octulosonate <=> KDO2-lipid IVA + CMP (R05074, EC 2.4.99.13). Catalysed by 3-deoxy-D-manno-octulosonic-acid transferase: LLH06_01505.
(9) KDO2-lipid IVA => Lauroyl-KDO2-lipid IV(A). Dodecanoyl-[acyl-carrier protein] + KDO2-lipid IVA <=> Lauroyl-KDO2-lipid IV(A) + Acyl-carrier protein (R05146, EC 2.3.1.241). Catalysed by Kdo2-lipid IVA lauroyltransferase/acyltransferase: LLH06_08815.
(10) Lauroyl-KDO2-lipid IV(A) => KDO2-lipid A. Reaction R05075. No gene is listed for this step.

Further reactions:
  4'-Dephosphorylated 1-PEtN-KDO-lipid A => H. pylori KDO-lipid A. 4'-Dephosphorylated 1-PEtN-KDO-lipid A + H2O <=> H. pylori KDO-lipid A + (R)-3-(Tetradecanoyloxy)hexadecanoic acid (R12204, EC 3.1.1.-). Catalysed by lipid A 3-O-deacylase: LLH06_06935.
  KDO2-lipid A => 3'-O-Deacylated KDO2-lipid A. KDO2-lipid A + H2O <=> 3'-O-Deacylated KDO2-lipid A + (R)-3-(Tetradecanoyloxy)tetradecanoic acid (R12196, EC 3.1.1.-). Catalysed by lipid A 3-O-deacylase: LLH06_06935.
  KDO2-lipid A => (S)-2-Hydroxymyristate-modified lipid A. KDO2-lipid A + 2-Oxoglutarate + Oxygen <=> (S)-2-Hydroxymyristate-modified lipid A + Succinate + CO2 (R12210, EC 1.14.11.-). Catalysed by beta-hydroxylase: LLH06_16490.
  D-Arabinose 5-phosphate => 3-Deoxy-D-manno-octulosonate 8-phosphate. 3-Deoxy-D-manno-octulosonate 8-phosphate + Orthophosphate <=> Phosphoenolpyruvate + D-Arabinose 5-phosphate + H2O (R03254, EC 2.5.1.55). Catalysed by 2-dehydro-3-deoxyphosphooctonate aldolase (KDO 8-P synthase): kdsA (LLH06_11050).
  3-Deoxy-D-manno-octulosonate 8-phosphate => 3-Deoxy-D-manno-octulosonate. 3-Deoxy-D-manno-octulosonate 8-phosphate + H2O <=> 3-Deoxy-D-manno-octulosonate + Orthophosphate (R03350, EC 3.1.3.45). Catalysed by 3-deoxy-D-manno-octulosonate 8-phosphate phosphatase (KDO 8-P phosphatase): LLH06_13865.
  3-Deoxy-D-manno-octulosonate => CMP-3-deoxy-D-manno-octulosonate. CTP + 3-Deoxy-D-manno-octulosonate <=> Diphosphate + CMP-3-deoxy-D-manno-octulosonate (R03351, EC 2.7.7.38). Catalysed by 3-deoxy-manno-octulosonate cytidylyltransferase (CMP-KDO synthetase): kdsB (LLH06_11595).
  Sedoheptulose 7-phosphate <=> D-glycero-beta-D-manno-Heptose 7-phosphate (R05645, EC 5.3.1.28). Catalysed by D-sedoheptulose 7-phosphate isomerase: LLH06_08260.
  D-glycero-beta-D-manno-Heptose 7-phosphate => D-glycero-beta-D-manno-Heptose 1,7-bisphosphate. ATP + D-glycero-beta-D-manno-Heptose 7-phosphate <=> ADP + D-glycero-beta-D-manno-Heptose 1,7-bisphosphate (R05646, EC 2.7.1.167). Catalysed by D-beta-D-heptose 7-phosphate kinase / D-beta-D-heptose 1-phosphate adenosyltransferase: rfaE1 (LLH06_08255).
  D-glycero-beta-D-manno-Heptose 1,7-bisphosphate => D-glycero-beta-D-manno-Heptose 1-phosphate. D-glycero-beta-D-manno-Heptose 1,7-bisphosphate + H2O <=> D-glycero-beta-D-manno-Heptose 1-phosphate + Orthophosphate (R05647, EC 3.1.3.82). Catalysed by D-glycero-D-manno-heptose 1,7-bisphosphate phosphatase: LLH06_11325, LLH06_07350.
  D-glycero-beta-D-manno-Heptose 1-phosphate => ADP-D-glycero-beta-D-manno-heptose. ATP + D-glycero-beta-D-manno-Heptose 1-phosphate <=> Diphosphate + ADP-D-glycero-beta-D-manno-heptose (R05644, EC 2.7.7.70). Catalysed by D-beta-D-heptose 7-phosphate kinase / D-beta-D-heptose 1-phosphate adenosyltransferase: rfaE1; D-glycero-beta-D-manno-heptose 1-phosphate adenylyltransferase: rfaE2 (LLH06_15360).
  Sedoheptulose 7-phosphate <=> D-glycero-alpha-D-manno-Heptose 7-phosphate (R09769, EC 5.3.1.28). Catalysed by D-sedoheptulose 7-phosphate isomerase: LLH06_08260.
  D-glycero-alpha-D-manno-Heptose 7-phosphate => D-glycero-alpha-D-manno-Heptose 1,7-bisphosphate. D-glycero-alpha-D-manno-Heptose 7-phosphate + ATP <=> D-glycero-alpha-D-manno-Heptose 1,7-bisphosphate + ADP (R09770, EC 2.7.1.168). Catalysed by D-glycero-alpha-D-manno-heptose-7-phosphate kinase: LLH06_15000.
  D-glycero-alpha-D-manno-Heptose 1,7-bisphosphate => D-glycero-alpha-D-manno-Heptose 1-phosphate. D-glycero-alpha-D-manno-Heptose 1,7-bisphosphate + H2O <=> D-glycero-alpha-D-manno-Heptose 1-phosphate + Orthophosphate (R09771, EC 3.1.3.83). Catalysed by D-glycero-D-manno-heptose 1,7-bisphosphate phosphatase: LLH06_11325, LLH06_07350.
  Octadecanoyl-[acyl-carrier protein] + H. pylori KDO2-lipid IVA <=> Stearoyl-KDO2-lipid IVA + Acyl-carrier protein (R12193, EC 2.3.1.-). Catalysed by Kdo2-lipid IVA lauroyltransferase/acyltransferase: LLH06_08815.
  D-Arabinose 5-phosphate <=> D-Ribulose 5-phosphate (R01530, EC 5.3.1.13). Catalysed by arabinose-5-phosphate isomerase: LLH06_11055.
  3-Deoxy-D-manno-octulosonyl-lipid IV(A) + CMP-3-deoxy-D-manno-octulosonate <=> Di[3-deoxy-D-manno-octulosonyl]-lipid IV(A) + CMP (R06285, EC 2.4.99.13). Catalysed by 3-deoxy-D-manno-octulosonic-acid transferase: LLH06_01505.

This pathway is Lipopolysaccharide biosynthesis - Mucilaginibacter daejeonensis.
KEGG pathway mdj00540
Class: Metabolism > Glycan biosynthesis and metabolism

Lipopolysaccharide (LPS) is the major component of the outer membrane of Gram-negative bacteria consisting of three domains: a hydrophobic anchor called lipid A, a non-repeating core oligosaccharide (OS) and a repetitive glycan polymer called O-antigen or O-polysaccharide (O-PS). The enzymes for the biosynthesis of lipid A are well conserved among Gram-negative bacterial species. The core OS connecting lipid A with O-antigen is divided into inner and outer parts. Five core types, K-12 and R1-R4, are identified in Escherichia coli, with the common inner part composed of Kdo (ketodeoxyoctulosonic acid) and Hep (heptose) residues and the outer part made of various sugar residues. O-antigen is the most variable part used for serotyping of pathogenic Escherichia coli, where about 170 types are known. All three domains are involved in toxicity, pathogenicity, antimicrobial resistance and other activities.
